Organism: Glycine max
Source: MapMan bin assignment (PLAZA 5.0)

Genes assigned to this bin (4):
Glyma.08G103167, LOC100795161, Glyma.08G103233, LOC100795691

MapMan bin: Protein modification > glycosylation > N-linked glycosylation > complex N-glycan maturation > class-I glucosidase I
Identifier: 18.1.1.6.1
Parent bin: Protein modification > glycosylation > N-linked glycosylation > complex N-glycan maturation
